Cell wall organisation > lignin > monolignol biosynthesis > Cyt-P450 hydroxylase scaffold protein (MSBP)
Beta vulgaris, MapMan bin assignment (PLAZA 5.0)

Identifier: 21.6.1.9
Parent bin: Cell wall organisation > lignin > monolignol biosynthesis

Genes assigned to this bin (3):
- EL10Ac2g02481
- EL10Ac3g05673
- EL10Ac9g22887
